Pathway: Propanoate metabolism - Vigna umbellata (ricebean)
KEGG pathway vum00640
Organism: Vigna umbellata (ricebean) (Eukaryotes > Plants > Eudicots > Pea family)
The steps and any description are KEGG's general ones. This genome's genes are matched to them by orthology.
Class: Metabolism > Carbohydrate metabolism

## Malonate semialdehyde pathway, propanoyl-CoA => acetyl-CoA (module M00013, partly present)
(1) Propanoyl-CoA <=> Propenoyl-CoA. Propanoyl-CoA + Oxygen <=> Propenoyl-CoA + Hydrogen peroxide (R12356, EC 1.3.3.6). Catalysed by acyl-CoA oxidase: LOC124830598 (124830598), LOC124839743 (124839743), LOC124842080 (124842080), 124842081, LOC124842085 (124842085), LOC124847111 (124847111), LOC124847494 (124847494), ACX2 (124848548).
(2) Propenoyl-CoA <=> 3-Hydroxypropionyl-CoA. 3-Hydroxypropionyl-CoA <=> Propenoyl-CoA + H2O (R03045, EC 4.2.1.17). Catalysed by enoyl-CoA hydratase: 124845876.
(3) 3-Hydroxypropionyl-CoA => 3-Hydroxypropanoate. 3-Hydroxypropanoate + CoA <=> 3-Hydroxypropionyl-CoA + H2O (R03158, EC 3.1.2.4). Catalysed by 3-hydroxyisobutyryl-CoA hydrolase: 124830008, 124833559, 124833560, 124833561, 124835429, 124841561, 124842793.
(4) 3-Hydroxypropanoate <=> 3-Oxopropanoate. 3-Hydroxypropanoate + NAD+ <=> 3-Oxopropanoate + NADH + H+ (R01608, EC 1.1.1.59). Catalysed by 3-hydroxyisobutyrate/3-hydroxypropionate dehydrogenase: 124822434.
(5) 3-Oxopropanoate => Acetyl-CoA. 3-Oxopropanoate + CoA + NAD+ <=> Acetyl-CoA + CO2 + NADH + H+ (R00705, EC 1.2.1.18, 1.2.1.27). Catalysed by malonate-semialdehyde dehydrogenase (acetylating) / methylmalonate-semialdehyde dehydrogenase: ALDH6B2 (124846595). Alternatively: 3-Oxopropanoate + CoA + NADP+ <=> Acetyl-CoA + CO2 + NADPH + H+ (R00706, EC 1.2.1.18). Catalysed by malonate-semialdehyde dehydrogenase (acetylating) / methylmalonate-semialdehyde dehydrogenase: ALDH6B2.

## Further reactions
* (2S,3R)-3-Hydroxybutane-1,2,3-tricarboxylate <=> Succinate. (2S,3R)-3-Hydroxybutane-1,2,3-tricarboxylate <=> Pyruvate + Succinate (R00409, EC 4.1.3.30). Catalysed by isocitrate/methylisocitrate lyase: 124826101.
* Propanoyl-CoA <=> Propionyladenylate. Propionyladenylate + CoA <=> AMP + Propanoyl-CoA (R00926, EC 6.2.1.1). Catalysed by acetyl-CoA synthetase: ACS (124831517).
* Propionyladenylate <=> Propanoate. ATP + Propanoate <=> Diphosphate + Propionyladenylate (R01354, EC 6.2.1.1). Catalysed by acetyl-CoA synthetase: ACS.
* Thiamin diphosphate + 2-Oxobutanoate => 2-(alpha-Hydroxypropyl)thiamine diphosphate. 2-Oxobutanoate + Thiamin diphosphate <=> 2-(alpha-Hydroxypropyl)thiamine diphosphate + CO2 (R10996, EC 1.2.4.4). Catalysed by 2-oxoisovalerate dehydrogenase E1 component subunit alpha: 124819853, 124829418; 2-oxoisovalerate dehydrogenase E1 component subunit beta: 124838783.
* 2-(alpha-Hydroxypropyl)thiamine diphosphate + Enzyme N6-(lipoyl)lysine <=> Enzyme N6-(S-propyldihydrolipoyl)lysine + Thiamin diphosphate (R10997, EC 1.2.4.4). Catalysed by 2-oxoisovalerate dehydrogenase E1 component subunit alpha: 124819853, 124829418; 2-oxoisovalerate dehydrogenase E1 component subunit beta: 124838783.
* Enzyme N6-(S-propyldihydrolipoyl)lysine => Enzyme N6-(dihydrolipoyl)lysine + Propanoyl-CoA. Propanoyl-CoA + Enzyme N6-(dihydrolipoyl)lysine <=> CoA + Enzyme N6-(S-propyldihydrolipoyl)lysine (R10998, EC 2.3.1.168). Catalysed by 2-oxoisovalerate dehydrogenase E2 component (dihydrolipoyl transacylase): BCE2 (124823218).
* Enzyme N6-(dihydrolipoyl)lysine => Enzyme N6-(lipoyl)lysine. Enzyme N6-(dihydrolipoyl)lysine + NAD+ <=> Enzyme N6-(lipoyl)lysine + NADH + H+ (R07618, EC 1.8.1.4). Catalysed by dihydrolipoyl dehydrogenase: 124835379, 124836797, LPD1 (124847262).
* Acetyl-CoA => Malonyl-CoA. ATP + Acetyl-CoA + HCO3- <=> ADP + Orthophosphate + Malonyl-CoA (R00742, EC 6.4.1.2). Catalysed by acetyl-CoA carboxylase, biotin carboxylase subunit: CAC2 (124846939); acetyl-CoA carboxylase carboxyl transferase subunit alpha: CAC3 (124836747); acetyl-CoA carboxylase carboxyl transferase subunit beta: 124833435; acetyl-CoA carboxylase biotin carboxyl carrier protein: CAC1 (124826459), 124834932, 124835467; acetyl-CoA carboxylase / biotin carboxylase 1: 124848275.
* (S)-Methylmalonate semialdehyde => Propanoyl-CoA. (S)-Methylmalonate semialdehyde + CoA + NAD+ <=> Propanoyl-CoA + CO2 + NADH + H+ (R00935, EC 1.2.1.27). Catalysed by malonate-semialdehyde dehydrogenase (acetylating) / methylmalonate-semialdehyde dehydrogenase: ALDH6B2.
* Succinate <=> Succinyl-CoA. GTP + Succinate + CoA <=> GDP + Orthophosphate + Succinyl-CoA (R00432, EC 6.2.1.4). Catalysed by succinyl-CoA synthetase alpha subunit: 124835527, 124835533; succinyl-CoA synthetase beta subunit: 124840720.
* 2-Hydroxybutanoic acid <=> 2-Oxobutanoate. 2-Hydroxybutanoic acid + NAD+ <=> 2-Oxobutanoate + NADH + H+ (R01000, EC 1.1.1.27). Catalysed by L-lactate dehydrogenase: 124819515, 124822124, 124847659.

## Compounds on the reference map, across all species
Acetyl-CoA; Oxaloacetate; Succinate; Thiamin diphosphate; Malonyl-CoA; Succinyl-CoA; beta-Alanine; Propanoyl-CoA; 2-Oxobutanoate; Glycerone phosphate; Propanoate; (S)-Lactate; 3-Oxopropanoate; (S)-Lactaldehyde; Propanal; Acrylic acid; Methylglyoxal; Propane-1,2-diol; (S)-Methylmalonyl-CoA; Propynoate; Lactoyl-CoA; Propenoyl-CoA; 3-Hydroxypropanoate; (R)-Methylmalonyl-CoA; Methylmalonate; 2-Methylcitrate; beta-Alanyl-CoA; Propanoyl phosphate; (Z)-But-2-ene-1,2,3-tricarboxylate; (2S,3R)-3-Hydroxybutane-1,2,3-tricarboxylate; Hydroxyacetone; 3-Hydroxypropionyl-CoA; Propane-1-ol; Propionyladenylate; 2-Hydroxybutanoic acid; 3-Oxopropionyl-CoA; (S)-Methylmalonate semialdehyde; Enzyme N6-(lipoyl)lysine; Enzyme N6-(dihydrolipoyl)lysine; 2-(alpha-Hydroxypropyl)thiamine diphosphate; Enzyme N6-(S-propyldihydrolipoyl)lysine; 2-Methyl-trans-aconitate

## Related pathways
* Glycolysis / Gluconeogenesis; Citrate cycle (TCA cycle); Glycine, serine and threonine metabolism; Cysteine and methionine metabolism; Valine, leucine and isoleucine degradation; beta-Alanine metabolism; Pyruvate metabolism; C5-Branched dibasic acid metabolism; Pantothenate and CoA biosynthesis
